# Glycerophospholipid metabolism - Candidatus Parvibacillus calidus
KEGG pathway pcau00564
Organism: Candidatus Parvibacillus calidus (Prokaryotes > Bacteria > Bacteroidota > Parvibacillus)
Projected from a reference pathway through KEGG orthologs, so not all of it need apply to this organism.
Only part of this genome's gene assignments is listed here.
Class: Metabolism > Lipid metabolism

## Reactions
CDP-diacylglycerol => Phosphatidylserine. CDP-diacylglycerol + L-Serine <=> CMP + Phosphatidylserine (R01800, EC 2.7.8.8). Catalysed by CDP-diacylglycerol---serine O-phosphatidyltransferase: pssA (HWD63_08470).
Phosphatidylglycerol => Cardiolipin. 2 Phosphatidylglycerol <=> Cardiolipin + Glycerol (R07390, EC 2.7.8.-). Catalysed by cardiolipin synthase A/B: cls (HWD63_14035).
